MapMan bin: Multi-process regulation > ppGpp (hyperphosphorylated guanylate) signalling > ppGpp synthetase (CRSH)
Species: Arabidopsis thaliana
Database: MapMan bin assignment (MapMan store resource 532)
Identifier: 27.13.1
Parent bin: Multi-process regulation > ppGpp (hyperphosphorylated guanylate) signalling

Genes assigned to this bin (1):
- CRSH (Ca2+-activated RelA/spot-like protein)
